C21-steroid hormone metabolism in Edolisoma coerulescens

Class: Lipid metabolism. Proteins placed by automatic annotation (unreviewed entries).

Member: cholesterol monooxygenase (side-chain-cleaving) (EC 1.14.15.6). Genes: Cyp11a1_0 (EDOCOE_R02655, A0A7K9MZC6), Cyp11a1_1 (EDOCOE_R11848, A0A7K9P0V6)
  6 reduced [adrenodoxin] + cholesterol + 3 O2 + 6 H(+) = 4-methylpentanal + pregnenolone + 6 oxidized [adrenodoxin] + 4 H2O [RHEA:35739]
